POTEKP
Organism: Homo sapiens
Evidence: text mining, prediction, high-throughput screens or automatic expansion of pathway diagrams; not curated as such by hand
Identifier: Q9BYX7
Protein name: Putative beta-actin-like protein 3

Text-mined or predicted regulation:
Transcription factors without a cited paper, each regulates transcription of POTEKP: CTCF, EGR1, FOS, FOXA1, GATA2, GATA3, MITF, TFAP2C, TP53 [PAZAR, DoRothEA confidence D]

Intercellular roles and location: ecm, intracellular